Valine, leucine and isoleucine degradation - Bartonella schoenbuchensis
KEGG pathway bsch00280
Organism: Bartonella schoenbuchensis (Prokaryotes > Bacteria > Alphaproteobacteria > Bartonella)
Derived from the reference map by orthology, which does not show that the pathway is active here.
Only part of this genome's gene assignments is listed here.
Class: Metabolism > Amino acid metabolism

## Reactions
Enzyme N6-(dihydrolipoyl)lysine => Enzyme N6-(lipoyl)lysine. Enzyme N6-(dihydrolipoyl)lysine + NAD+ <=> Enzyme N6-(lipoyl)lysine + NADH + H+ (R07618, EC 1.8.1.4). Catalysed by dihydrolipoyl dehydrogenase: lpdA (AAJP84_02965), lpdA (AAJP84_05335).
